TRNA-queuosine biosynthesis in Escherichia coli S88

Class: tRNA modification. Proteins placed by automatic annotation (unreviewed entries).

Member: epoxyqueuosine reductase (EC 1.17.99.6). Genes: yjeS (ECS88_4752, B7MKX0)
  epoxyqueuosine(34) in tRNA + AH2 = queuosine(34) in tRNA + A + H2O [RHEA:32159]
